Type III secretion system in Pukyongia salina RR4-38

Genome GCF_002966125.1 (Bacteroidota); 2 of 37 orthologous groups present.

- MltE, Lytic murein transglycosylase or regulatory protein (may contain LysM/invasin domain), includes type III secretion system proteins IagB/IpgF/YsaH (COG0741): C5O00_RS14265 (WP_105217497.1, 310 aa)
- YopM, Type III secretion system effector YopM, contains leucine-rich repeats (COG4886): C5O00_RS11525 (WP_105217001.1, 234 aa)
Not found in this genome: FlgN (COG3418), LcrH (COG6021), LcrQ (COG6030), SctA (COG6009), SctB (COG6010), SctD (COG6011), SctE (COG5613), SctF (COG6012), SctG (COG3126), SctI (COG6013), SctJ (COG4669), SctK (COG6014), SctL (COG1317), SctN (COG1157), SctO (COG6015), SctP (COG6016), SctQ (COG1886), SctR (COG4790), SctS (COG4794), SctT (COG4791), SctU (COG4792), SctV (COG4789), SctW (COG6017), SycN (COG6023), TyeA (COG6024), YlqH (COG2257), YopE (COG6025), YopH (COG5599), YopP (COG6026), YopR (COG6028), YopT (COG6029), YscB (COG6020), YscE (COG6019), YscG (COG6018), YscX (COG6022)
